pentose phosphate pathway (non-oxidative branch)

Organism: Brassica rapa FPsc
Source: Brapa_fpscCyc enzyme list, placed on PMN pathways by enzyme name (computationally predicted pathway/genome database)

Identifier: NONOXIPENT-PWY
Pathway class: Pentose Phosphate Pathways
Part of: pentose phosphate pathway
Linked pathways: D-ribulose 5-phosphate -> pentose phosphate pathway (oxidative branch) I
Evidence in the reference record: experimental

Summary (from the reference record of this pathway):
General Information: The pentose phosphate pathway is an alternative way of oxidizing glucose. This oxidation is coupled with NADPH synthesis. The pathway has two primary reaction sequences: the pentose phosphate pathway (oxidative branch) I and the pentose phosphate pathway (non-oxidative branch). In the former, β-D-glucose 6-phosphate is oxidized to D-ribulose 5-phosphate; this step is the source of reducing equivalents for biosynthesis reactions in the shape of NADPH. The subsequent non-oxidative portion (the branch represented here) represents a series of transaldolase and transketolase reactions, in which D-ribulose 5-phosphate is converted into β-D-fructofuranose 6-phosphate and D-glyceraldehyde 3-phosphate. As a result this pathway is a source of reducing power and is also important for the conversion of hexoses to pentoses. This pathway is usually understood to be cytosolic. However, it was shown in spinach that the complete set of pentose phosphate pathway enzymes could be found in the chloroplasts of leaf cells, whereas only enzymes covering the first two steps of the pathway could be found in the cytosol [PMID 12228497]. Additional information on the pathway and its enzymatic regulation can be found in.

Reaction steps:
1. D-ribulose 5-phosphate <=> D-xylulose 5-phosphate (EC 5.1.3.1; RIBULP3EPIM-RXN)
   enzyme: ribulose-phosphate 3-epimerase, encoded by Brara.I01223, Brara.C04253, Brara.J02535
2. D-ribulose 5-phosphate <=> D-ribose 5-phosphate (EC 5.3.1.6; RIB5PISOM-RXN)
   enzyme: ribose-5-phosphate isomerase, encoded by Brara.F03493, Brara.F03737, Brara.B03035, Brara.E03422, Brara.A03751, Brara.E03416, Brara.B01948
3. D-ribose 5-phosphate + D-xylulose 5-phosphate <=> D-sedoheptulose 7-phosphate + D-glyceraldehyde 3-phosphate (EC 2.2.1.1; 1TRANSKETO-RXN)
   enzyme: transketolase, encoded by Brara.I04190, Brara.G01897, Brara.E00493, Brara.D00143
   follows step 1
4. D-sedoheptulose 7-phosphate + D-glyceraldehyde 3-phosphate <=> β-D-fructofuranose 6-phosphate + D-erythrose 4-phosphate (EC 2.2.1.2; TRANSALDOL-RXN)
   enzyme: transaldolase, encoded by Brara.J02094, Brara.F00870, Brara.I04190, Brara.B00492, Brara.E00493, Brara.C00562, Brara.D00143
5. D-erythrose 4-phosphate + D-xylulose 5-phosphate <=> β-D-fructofuranose 6-phosphate + D-glyceraldehyde 3-phosphate (EC 2.2.1.1; 2TRANSKETO-RXN)
   enzyme: transketolase, encoded by Brara.I04190, Brara.G01897, Brara.E00493, Brara.D00143

Genes (18): Brara.I01223, Brara.C04253, Brara.J02535, Brara.F03493, Brara.F03737, Brara.B03035, Brara.E03422, Brara.A03751, Brara.E03416, Brara.B01948, Brara.I04190, Brara.G01897, Brara.E00493, Brara.D00143, Brara.J02094, Brara.F00870, Brara.B00492, Brara.C00562
